Organism: Oryza alta
Source: MapMan bin assignment (PLAZA 5.0)

Genes assigned to this bin (8):
GWHGAZTO044521, GWHGAZTO044522, GWHGAZTO044523, GWHGAZTO047148, GWHGAZTO092032, GWHGAZTO092033, GWHGAZTO092034, GWHGAZTO093913

MapMan bin: Solute transport > carrier-mediated transport > nucleoside transporter (ENT)
Identifier: 24.2.16
Parent bin: Solute transport > carrier-mediated transport
